# Virion - Flavivirus and Alphavirus - Sciurus carolinensis (gray squirrel)
KEGG pathway ncar03264
Organism: Sciurus carolinensis (gray squirrel) (Eukaryotes > Animals > Mammals > Rodents)
Projected from a reference pathway through KEGG orthologs, so not all of it need apply to this organism.
Class: Genetic Information Processing > Information processing in viruses

Genes:
  Tyro3 (124977904): tyrosine-protein kinase receptor TYRO3 isoform X1 [K05116; EC 2.7.10.1]
  Cd209 (124968600): CD209 antigen-like protein E isoform X1 [K06563]
  124969107: CD209 antigen-like protein E isoform X1 [K06563]
  124969108: CD209 antigen-like protein C [K06563]
  124969110: CD209 antigen-like protein E [K06563]
  Phb1 (124978821): prohibitin 1 [K17080]
  124992441: LOW QUALITY PROTEIN: prohibitin 1-like [K17080]
  Havcr1 (124987120): hepatitis A virus cellular receptor 1 [K20413]
  Mxra8 (124987437): matrix remodeling-associated protein 8-like isoform X1 [K24402]
